# Glycine, serine and threonine metabolism - Cloacibacterium normanense
KEGG pathway cnr00260
Organism: Cloacibacterium normanense (Prokaryotes > Bacteria > Bacteroidota > Cloacibacterium)
Projected from a reference pathway through KEGG orthologs, so not all of it need apply to this organism.
Only part of this genome's gene assignments is listed here.
Class: Metabolism > Amino acid metabolism

Serine is derived from 3-phospho-D-glycerate, an intermediate of glycolysis, and glycine is derived from serine. Threonine is an essential amino acid, which animals cannot synthesize. In bacteria and plants, threonine is derived from aspartate.

Serine biosynthesis, glycerate-3P => serine (module M00020, complete in this genome)
Step 1: 3-Phospho-D-glycerate <=> 3-Phosphonooxypyruvate. 3-Phospho-D-glycerate + NAD+ <=> 3-Phosphonooxypyruvate + NADH + H+ (R01513, EC 1.1.1.95). Catalysed by D-3-phosphoglycerate dehydrogenase / 2-oxoglutarate reductase: EB819_10070.
Step 2: 3-Phosphonooxypyruvate <=> O-Phospho-L-serine. O-Phospho-L-serine + 2-Oxoglutarate <=> 3-Phosphonooxypyruvate + L-Glutamate (R04173, EC 2.6.1.52). Catalysed by phosphoserine aminotransferase: serC (EB819_05315).
Step 3: O-Phospho-L-serine => L-Serine. O-Phospho-L-serine + H2O <=> L-Serine + Orthophosphate (R00582, EC 3.1.3.3). Catalysed by phosphoserine phosphatase: serB (EB819_05980).

Glycine cleavage system (module M00621, complete in this genome)
Step 1: Glycine + Lipoylprotein <=> [Protein]-S8-aminomethyldihydrolipoyllysine + CO2 (R03425, EC 1.4.4.2). Catalysed by glycine cleavage system P protein (glycine dehydrogenase): gcvP (EB819_03690).
Step 2: [Protein]-S8-aminomethyldihydrolipoyllysine + Tetrahydrofolate <=> Dihydrolipoylprotein + 5,10-Methylenetetrahydrofolate + Ammonia (R04125, EC 2.1.2.10). Catalysed by glycine cleavage system T protein (aminomethyltransferase): gcvT (EB819_06160).
Step 3: Dihydrolipoylprotein => Lipoylprotein. Dihydrolipoylprotein + NAD+ <=> Lipoylprotein + NADH + H+ (R03815, EC 1.8.1.4). Catalysed by dihydrolipoyl dehydrogenase: lpdA (EB819_04625), lpdA (EB819_05345).
Step 4: From the substrate of step 2: Glycine + Tetrahydrofolate => Ammonia + 5,10-Methylenetetrahydrofolate. Glycine + Tetrahydrofolate + NAD+ <=> 5,10-Methylenetetrahydrofolate + Ammonia + CO2 + NADH + H+ (R01221, EC 1.4.1.27). Catalysed by glycine cleavage system P protein (glycine dehydrogenase): gcvP; dihydrolipoyl dehydrogenase: lpdA; glycine cleavage system T protein (aminomethyltransferase): gcvT; glycine cleavage system H protein: gcvH (EB819_00575).

Further reactions
L-Aspartate 4-semialdehyde <=> L-Homoserine. L-Homoserine + NAD+ <=> L-Aspartate 4-semialdehyde + NADH + H+ (R01773, EC 1.1.1.3). Catalysed by homoserine dehydrogenase: EB819_12710.
L-Aspartate 4-semialdehyde <=> L-Homoserine. L-Homoserine + NADP+ <=> L-Aspartate 4-semialdehyde + NADPH + H+ (R01775, EC 1.1.1.3). Catalysed by homoserine dehydrogenase: EB819_12710.
O-Phospho-L-homoserine => L-Threonine. O-Phospho-L-homoserine + H2O <=> L-Threonine + Orthophosphate (R01466, EC 4.2.3.1). Catalysed by threonine synthase: EB819_01150.
Glycine <=> L-Serine. 5,10-Methylenetetrahydrofolate + Glycine + H2O <=> Tetrahydrofolate + L-Serine (R00945, EC 2.1.2.1). Catalysed by glycine hydroxymethyltransferase: EB819_08625.
L-Serine => Pyruvate. L-Serine <=> Pyruvate + Ammonia (R00220, EC 4.3.1.19). Catalysed by threonine dehydratase: ilvA (EB819_04090).
L-Cystathionine <=> L-Cysteine. L-Cystathionine + H2O <=> L-Cysteine + Ammonia + 2-Oxobutanoate (R01001, EC 4.4.1.1). Catalysed by cystathionine gamma-lyase: EB819_08085.
Glycine <=> L-2-Amino-3-oxobutanoic acid. Acetyl-CoA + Glycine <=> CoA + L-2-Amino-3-oxobutanoic acid (R00371, EC 2.3.1.29). Catalysed by glycine C-acetyltransferase: kbl (EB819_02925), EB819_05435.
L-Threonine => 2-Oxobutanoate. L-Threonine <=> 2-Oxobutanoate + Ammonia (R00996, EC 4.3.1.19). Catalysed by threonine dehydratase: ilvA.
L-Serine => L-Tryptophan. L-Serine + Indoleglycerol phosphate <=> L-Tryptophan + D-Glyceraldehyde 3-phosphate + H2O (R02722, EC 4.2.1.20). Catalysed by tryptophan synthase beta chain: trpB (EB819_05750).

Modules complete in this genome
Serine biosynthesis, glycerate-3P => serine (M00020)
Glycine cleavage system (M00621)
